Protein homeostasis > ubiquitin-proteasome system > ubiquitin-fold protein conjugation > ubiquitin conjugation (ubiquitylation) > ubiquitin-ligase E3 activities > RING-domain E3 ligase activities > RING-v-class E3 ligase
Petunia axillaris, MapMan bin assignment (PLAZA 5.0)

Identifier: 19.2.2.1.4.3.4
Parent bin: Protein homeostasis > ubiquitin-proteasome system > ubiquitin-fold protein conjugation > ubiquitin conjugation (ubiquitylation) > ubiquitin-ligase E3 activities > RING-domain E3 ligase activities

Genes assigned to this bin (15):
Peaxi162Scf00222g00823 Peaxi162Scf00205g00619 Peaxi162Scf00270g00822 Peaxi162Scf00351g00613 Peaxi162Scf01256g00225 Peaxi162Scf00058g02710 Peaxi162Scf01067g00023 Peaxi162Scf00803g00315 Peaxi162Scf00691g00017 Peaxi162Scf00013g00341 Peaxi162Scf00075g01419 Peaxi162Scf00911g00316 Peaxi162Scf00182g00112 Peaxi162Scf00119g01526 Peaxi162Scf00274g00627
